Pathway: Nitrogen metabolism - Chromobacterium violaceum
KEGG pathway cvi00910
Organism: Chromobacterium violaceum (Prokaryotes > Bacteria > Betaproteobacteria > Chromobacterium)
The steps and any description are KEGG's general ones. This genome's genes are matched to them by orthology.
Class: Metabolism > Energy metabolism

## Denitrification, nitrate => nitrogen (module M00529, partly present)
1) Nitrate <=> Nitrite. Nitrite + Acceptor + H2O <=> Nitrate + Reduced acceptor (R00798, EC 1.7.99.-). Catalysed by nitrate reductase / nitrite oxidoreductase, alpha subunit: narG (CV_2543); nitrate reductase / nitrite oxidoreductase, beta subunit: narH (CV_2542); assimilatory nitrate reductase catalytic subunit: napA (CV_2229); nitrate reductase gamma subunit: narI (CV_2540).
2) Nitrite => Nitric oxide. Nitric oxide + H2O + Ferricytochrome c <=> Nitrite + Ferrocytochrome c + H+ (R00783, EC 1.7.2.1). Catalysed by nitrite reductase (NO-forming): aniA (CV_2007). Alternatively: Nitric oxide + H2O + Oxidized azurin <=> Nitrite + Reduced azurin + H+ (R00785, EC 1.7.2.1). Catalysed by nitrite reductase (NO-forming): aniA.
3) Nitric oxide => Nitrous oxide. 2 Nitric oxide + 2 Ferrocytochrome c + 2 H+ <=> Nitrous oxide + 2 Ferricytochrome c + H2O (R00294, EC 1.7.2.5). Catalysed by nitric oxide reductase subunit B: norB (CV_3494).
4) Nitrous oxide => Nitrogen. Reaction R02804. No gene is listed for this step.

## Further reactions
  Nitrate => Nitrite. Nitrate + Hydroquinone <=> Nitrite + Quinone + H2O (R09497, EC 1.7.5.1). Catalysed by nitrate reductase / nitrite oxidoreductase, alpha subunit: narG; nitrate reductase / nitrite oxidoreductase, beta subunit: narH; nitrate reductase gamma subunit: narI.
  Carbamoyl phosphate => Carbamate. ATP + Carbamate <=> ADP + Carbamoyl phosphate (R01395, EC 2.7.2.2). Catalysed by carbamate kinase: arcC (CV_3780).
  Ammonia => L-Glutamine. ATP + L-Glutamate + Ammonia <=> ADP + Orthophosphate + L-Glutamine (R00253, EC 6.3.1.2). Catalysed by glutamine synthetase: CV_4298, CV_1448, CV_2024, glnA (CV_3589).
  L-Glutamate <=> Ammonia. L-Glutamate + NAD+ + H2O <=> 2-Oxoglutarate + Ammonia + NADH + H+ (R00243, EC 1.4.1.2). Catalysed by glutamate dehydrogenase: gdhA (CV_3084).
  L-Glutamate <=> Ammonia. L-Glutamate + NADP+ + H2O <=> 2-Oxoglutarate + Ammonia + NADPH + H+ (R00248, EC 1.4.1.13). Catalysed by glutamate synthase (NADPH) large chain: gltB (CV_4038); glutamate synthase (NADPH) small chain: gltD (CV_4037).
  L-Glutamine => L-Glutamate. 2 L-Glutamate + NADP+ <=> L-Glutamine + 2-Oxoglutarate + NADPH + H+ (R00114, EC 1.4.1.13). Catalysed by glutamate synthase (NADPH) large chain: gltB; glutamate synthase (NADPH) small chain: gltD.
  CO2 => HCO3-. HCO3- + H+ <=> CO2 + H2O (R10092, EC 4.2.1.1). Catalysed by carbonic anhydrase: cynT (CV_1881), CV_0520.
  HCO3- + Cyanate => Carbamate. Cyanate + H+ + HCO3- <=> CO2 + Carbamate (R03546, EC 4.2.1.104). Catalysed by cyanate lyase: cynS (CV_1880).
  2-Nitropropane => Nitrite. Ethylnitronate + Oxygen + Reduced FMN <=> Acetaldehyde + Nitrite + FMN + H2O (R00025, EC 1.13.12.16). Catalysed by nitronate monooxygenase: CV_4048, CV_2360.

## Other genes on the map
  narK2 (CV_2544): nitrite extrusion protein [K02575]
  narK1 (CV_2545): nitrite extrusion protein [K02575]
  CV_3907: probable nitrite extrusion protein [K02575]
  nasA (CV_2228): nitrate/nitrite transporter [K02575]
